# Sulfur relay system - Shouchella clausii
KEGG pathway bcl04122
Organism: Shouchella clausii (Prokaryotes > Bacteria > Bacilli > Shouchella)
The steps and any description are KEGG's general ones. This genome's genes are matched to them by orthology.
Class: Genetic Information Processing > Folding, sorting and degradation

Interactions and regulation (reference wiring, genes placed by orthology):
  nifS/nifZ/ABC1585 [iscS] activates ABC0765 [TST].
  moaD binds moeB.
  moaD activates moaE.
  nifS/nifZ/ABC1585 [iscS] activates moeB.
  nifS/nifZ/ABC1585 [iscS] activates ABC2749 [thiI].

Genes:
  nifS (ABC1546): cysteine desulfurase [K04487; EC 2.8.1.7]
  ABC1585: iron-sulfur cofactor synthesis [K04487; EC 2.8.1.7]
  nifZ (ABC2750): cysteine desulfurase [K04487; EC 2.8.1.7]
  ABC0765: thiosulfate sulfurtransferase [K01011; EC 2.8.1.1, 2.8.1.2]
  trmU (ABC1586): tRNA (5-methylaminomethyl-2-thiouridylate)-methyltransferase [K00566; EC 2.8.1.13]
  moaE (ABC0897): molybdopterin converting factor subunit 2 MoaE [K03635; EC 2.8.1.12]
  moaA (ABC0894): molybdenum cofactor biosynthesis protein A [K03639; EC 4.1.99.22]
  moaD (ABC0898): molybdopterin converting factor subunit 1 MoaD [K03636]
  moeB (ABC1724): molybdopterin biosynthesis protein MoeB [K21029; EC 2.7.7.80]
  moaC (ABC0891): molybdenum cofactor biosynthesis protein C [K03637; EC 4.6.1.17]
  ABC2608: molybdenum cofactor biosynthesis protein C [K03637; EC 4.6.1.17]
  moaB (ABC0893): molybdenum cofactor biosynthesis protein B [K03638; EC 2.7.7.75]
  ABC2749: thiamine biosynthesis protein ThiI [K03151; EC 2.8.1.4]
  thiS (ABC1734): thiamine biosynthesis protein ThiS [K03154]
